Organism: Ruegeria denitrificans. Proteins placed by automatic annotation (unreviewed entries).

Member: anhydro-N-acetylmuramic acid kinase (EC 2.7.1.170). Genes: anmK (RUE5091_00726, A0A0P1I3Z7)
  1,6-anhydro-N-acetyl-beta-muramate + ATP + H2O = N-acetyl-D-muramate 6-phosphate + ADP + H(+) [RHEA:24952]

Pathway: peptidoglycan recycling (cell wall biogenesis) in Ruegeria denitrificans.
